Vitamin B2 metabolism in Acutalibacter muris KB18
Subsystem of AGORA2 Acutalibacter muris KB18, a genome-scale metabolic model of Acutalibacter muris KB18, version 2.01. It holds 3 reactions and 2 genes.

1. GTP diphosphokinase, EC 2.7.6.5
   ATP + GTP -> AMP + Guanosine 3-diphosphate 5-triphosphate + H+  (cytosol)
   Genes: ADH66_RS02280

2. Riboflavin Kinase, EC 2.7.1.26
   ATP + Riboflavin -> ADP + FMN + H+  (cytosol)
   Genes: ADH66_RS18610 and ADH66_RS18610

3. FMN Adenylyltransferase, EC 2.7.7.2
   ATP + FMN + H+ -> FAD + Diphosphate  (cytosol)
   Genes: ADH66_RS18610 and ADH66_RS18610

Genes: ADH66_RS18610, ADH66_RS02280